Organism: Flavobacterium urumqiense. Proteins placed by automatic annotation (unreviewed entries).

Member: tRNA-guanosine(34) preQ1 transglycosylase (EC 2.4.2.29). Genes: tgt (SAMN04488130_11234, A0A1H5ZVH9)
  7-aminomethyl-7-carbaguanine + guanosine(34) in tRNA = 7-aminomethyl-7-carbaguanosine(34) in tRNA + guanine [RHEA:24104]
Member: S-adenosylmethionine:tRNA ribosyltransferase-isomerase (EC 2.4.99.17). Genes: queA (SAMN04488130_10125, A0A1H5RUD9)
  7-aminomethyl-7-carbaguanosine(34) in tRNA + S-adenosyl-L-methionine = epoxyqueuosine(34) in tRNA + adenine + L-methionine + 2 H(+) [RHEA:32155]

Pathway: tRNA-queuosine biosynthesis (trna modification) in Flavobacterium urumqiense.
